Hydrogen sulfide biosynthesis in Fusarium mangiferae

Class: Sulfur metabolism. Proteins placed by automatic annotation (unreviewed entries).

Sub-pathway: sulfite from sulfate
Step 1 of 3: sulfate adenylyltransferase (EC 2.7.7.4); adenylyl-sulfate kinase (EC 2.7.1.25). Genes: MET3 (FMAN_08711, A0A1L7T287)
  sulfate + ATP + H(+) = adenosine 5'-phosphosulfate + diphosphate [RHEA:18133]
  adenosine 5'-phosphosulfate + ATP = 3'-phosphoadenylyl sulfate + ADP + H(+) [RHEA:24152]
Step 2 of 3: adenylyl-sulfate kinase (EC 2.7.1.25). Genes: FMAN_00590 (A0A1L7SIR6)
  adenosine 5'-phosphosulfate + ATP = 3'-phosphoadenylyl sulfate + ADP + H(+) [RHEA:24152]
